One subsystem of EMBL GEMs Desnuesiella massiliensis mt10, a genome-scale metabolic model of Desnuesiella massiliensis mt10: 13 reactions and 21 genes.
The model file names no subsystems; reactions are grouped by the subsystem or pathway that their identifiers have in BiGG, VMH, KEGG or MetaCyc, so a group may be only a fragment of its pathway.

reaction | equation | compartment | EC | gene rule | PMID
Aspartate kinase | L-Aspartate + ATP <-> 4-Phospho-L-aspartate + ADP | cytosol | 2.7.2.4 | WP_055666802.1 or WP_055667805.1 | -
Aspartate-semialdehyde dehydrogenase | L-Aspartate 4-semialdehyde + NADP+ + Phosphate <-> 4-Phospho-L-aspartate + H+ + NADPH | cytosol | 1.2.1.11 | WP_055667592.1 | -
L-allo-threonine dehydrogenase | L-Allo-threonine + NADP+ <-> L-2-Amino-3-oxobutanoate + H+ + NADPH | cytosol | 1.1.1.381 | WP_055667553.1 | -
Homoserine dehydrogenase (NADPH) | L-Homoserine + NADP+ <-> L-Aspartate 4-semialdehyde + H+ + NADPH | cytosol | 1.1.1.3 | WP_055665765.1 or WP_055669270.1 | -
Dihydrodipicolinate synthase | L-Aspartate 4-semialdehyde + Pyruvate -> 2,3-Dihydrodipicolinate + H+ + 2 H2O | cytosol | - | WP_055666008.1 or WP_055667235.1 or WP_055667591.1 | -
Dihydrodipicolinate reductase (NADPH) | 2,3-Dihydrodipicolinate + H+ + NADPH -> NADP+ + 2,3,4,5-Tetrahydrodipicolinate | cytosol | 1.3.1.26 | WP_055667590.1 or WP_055668209.1 | -
Tetrahydrodipicolinate succinylase | H2O + Succinyl-CoA + 2,3,4,5-Tetrahydrodipicolinate -> CoA + N-Succinyl-2-L-amino-6-oxoheptanedioate | cytosol | 2.3.1.117 | WP_055667582.1 | -
Succinyldiaminopimelate transaminase | 2-Oxoglutarate + N-Succinyl-LL-2,6-diaminoheptanedioate <-> L-Glutamate + N-Succinyl-2-L-amino-6-oxoheptanedioate | cytosol | 2.6.1.17 | WP_055668413.1 | -
Succinyl-diaminopimelate desuccinylase | H2O + N-Succinyl-LL-2,6-diaminoheptanedioate -> LL-2,6-Diaminoheptanedioate + Succinate | cytosol | 3.5.1.18 | WP_055666793.1 or WP_055667485.1 or WP_055667762.1 | -
Diaminopimelate epimerase | LL-2,6-Diaminoheptanedioate <-> Meso-2,6-Diaminoheptanedioate | cytosol | 5.1.1.7 | WP_055667669.1 | -
Diaminopimelate decarboxylase | Meso-2,6-Diaminoheptanedioate + H+ -> CO2 + L-Lysine | cytosol | 4.1.1.20 | WP_055666803.1 | -
Lysine decarboxylase | H+ + L-Lysine -> 1,5-Diaminopentane + CO2 | cytosol | 4.1.1.18 | WP_055667616.1 or WP_055668444.1 | -
Threonine synthase | H2O + O-Phospho-L-homoserine -> Phosphate + L-Threonine | cytosol | 4.2.3.1 | WP_055667999.1 | -

Subsystem: Threonine and Lysine Metabolism